Menaquinone biosynthesis in Candidatus Endolissoclinum faulkneri L2

Class: Quinol/quinone metabolism. Proteins placed by automatic annotation (unreviewed entries).

Sub-pathway: menaquinol from 1,4-dihydroxy-2-naphthoate
Step 2 of 2: demethylmenaquinone methyltransferase (EC 2.1.1.163); 2-methoxy-6-polyprenyl-1,4-benzoquinol methylase (EC 2.1.1.201). Genes: ubiE (A1OE_775, K7YHE3)
  a 2-demethylmenaquinol + S-adenosyl-L-methionine = a menaquinol + S-adenosyl-L-homocysteine + H(+) [RHEA:42640]
  a 2-methoxy-6-(all-trans-polyprenyl)benzene-1,4-diol + S-adenosyl-L-methionine = a 5-methoxy-2-methyl-3-(all-trans-polyprenyl)benzene-1,4-diol + S-adenosyl-L-homocysteine + H(+) [RHEA:28286]
